Pyrimidine metabolism - Stylophora pistillata (Smooth Cauliflower Coral)
KEGG pathway spis00240
Organism: Stylophora pistillata (Smooth Cauliflower Coral) (Eukaryotes > Animals > other Eumetazoa > Cnidarians)
Genes are placed on KEGG's reference pathway by orthology. The organism may not use every step.
Class: Metabolism > Nucleotide metabolism

[Pyrimidine degradation, uracil => beta-alanine, thymine => 3-aminoisobutanoate (module M00046, complete in this genome)]
Step 1: Uracil <=> 5,6-Dihydrouracil. 5,6-Dihydrouracil + NADP+ <=> Uracil + NADPH + H+ (R00978, EC 1.3.1.2). Catalysed by dihydropyrimidine dehydrogenase (NADP+): 111320636.
Step 2: 5,6-Dihydrouracil <=> 3-Ureidopropionate. 5,6-Dihydrouracil + H2O <=> 3-Ureidopropionate (R02269, EC 3.5.2.2). Catalysed by dihydropyrimidinase: 111338963.
Step 3: 3-Ureidopropionate => beta-Alanine. 3-Ureidopropionate + H2O <=> beta-Alanine + CO2 + Ammonia (R00905, EC 3.5.1.6). Catalysed by beta-ureidopropionase: 111330109.
Step 4: New starting compound: Thymine <=> (R)-5,6-Dihydrothymine. (R)-5,6-Dihydrothymine + NADP+ <=> Thymine + NADPH + H+ (R01415, EC 1.3.1.2). Catalysed by dihydropyrimidine dehydrogenase (NADP+): 111320636.
Step 5: (R)-5,6-Dihydrothymine <=> (R)-3-Ureidoisobutyrate. (R)-5,6-Dihydrothymine + H2O <=> (R)-3-Ureidoisobutyrate (R03055, EC 3.5.2.2). Catalysed by dihydropyrimidinase: 111338963.
Step 6: (R)-3-Ureidoisobutyrate => (R)-3-Amino-2-methylpropanoate. (R)-3-Ureidoisobutyrate + H2O <=> (R)-3-Amino-2-methylpropanoate + CO2 + Ammonia (R04666, EC 3.5.1.6). Catalysed by beta-ureidopropionase: 111330109.

[Pyrimidine deoxyribonucleotide biosynthesis, UDP => dTTP (module M00938, complete in this genome)]
Step 1: UDP => dUDP. dUDP + Thioredoxin disulfide + H2O <=> Thioredoxin + UDP (R02018, EC 1.17.4.1). Catalysed by ribonucleoside-diphosphate reductase subunit M1: 111341578; ribonucleoside-diphosphate reductase subunit M2: 111336795, 111326489.
Step 2: dUDP <=> dUTP. ATP + dUDP <=> ADP + dUTP (R02331, EC 2.7.4.6). Catalysed by nucleoside-diphosphate kinase: 111331665, 111332815, 111336778; adenylate/nucleoside-diphosphate kinase: 111322591.
Step 3: dUTP => dUMP. dUTP + H2O <=> dUMP + Diphosphate (R02100, EC 3.6.1.23). Catalysed by dUTP diphosphatase: 111341491.
Step 4: dUMP => dTMP. dUMP + 5,10-Methylenetetrahydrofolate <=> Dihydrofolate + dTMP (R02101, EC 2.1.1.45). Catalysed by thymidylate synthase: 111330289.
Step 5: dTMP => dTDP. ATP + dTMP <=> ADP + dTDP (R02094, EC 2.7.4.9). Catalysed by dTMP kinase: 111331320, 111320258.
Step 6: dTDP <=> dTTP. ATP + dTDP <=> ADP + dTTP (R02093, EC 2.7.4.6). Catalysed by nucleoside-diphosphate kinase: 111331665, 111332815, 111336778; adenylate/nucleoside-diphosphate kinase: 111322591.

[Pyrimidine ribonucleotide biosynthesis, UMP => UDP/UTP,CDP/CTP (module M00052, complete in this genome)]
Step 1: UMP <=> UDP. ATP + UMP <=> ADP + UDP (R00158, EC 2.7.4.14). Catalysed by UMP-CMP kinase: 111323076.
Step 2: UDP <=> UTP. ATP + UDP <=> ADP + UTP (R00156, EC 2.7.4.6). Catalysed by nucleoside-diphosphate kinase: 111331665, 111332815, 111336778; adenylate/nucleoside-diphosphate kinase: 111322591.
Step 3: UTP => CTP. ATP + UTP + Ammonia <=> ADP + Orthophosphate + CTP (R00571, EC 6.3.4.2). Catalysed by CTP synthase: 111325859. Alternatively: ATP + UTP + L-Glutamine + H2O <=> ADP + Orthophosphate + CTP + L-Glutamate (R00573, EC 6.3.4.2). Catalysed by CTP synthase: 111325859.
Step 4: CTP <=> CDP. ATP + CDP <=> ADP + CTP (R00570, EC 2.7.4.6). Catalysed by nucleoside-diphosphate kinase: 111331665, 111332815, 111336778; adenylate/nucleoside-diphosphate kinase: 111322591.

[Deoxyribonucleotide biosynthesis, ADP/GDP/CDP/UDP => dATP/dGTP/dCTP/dUTP (module M00053, complete in this genome)]
Step 1: ADP => dADP. dADP + Thioredoxin disulfide + H2O <=> Thioredoxin + ADP (R02017, EC 1.17.4.1). Catalysed by ribonucleoside-diphosphate reductase subunit M1: 111341578; ribonucleoside-diphosphate reductase subunit M2: 111336795, 111326489.
Step 2: dADP => dATP. ATP + dADP <=> ADP + dATP (R01137, EC 2.7.4.6). Catalysed by nucleoside-diphosphate kinase: 111331665, 111332815, 111336778; adenylate/nucleoside-diphosphate kinase: 111322591.
Step 3: New starting compound: GDP => dGDP. dGDP + Thioredoxin disulfide + H2O <=> GDP + Thioredoxin (R02019, EC 1.17.4.1). Catalysed by ribonucleoside-diphosphate reductase subunit M1: 111341578; ribonucleoside-diphosphate reductase subunit M2: 111336795, 111326489.
Step 4: dGDP => dGTP. ATP + dGDP <=> ADP + dGTP (R01857, EC 2.7.4.6). Catalysed by nucleoside-diphosphate kinase: 111331665, 111332815, 111336778; adenylate/nucleoside-diphosphate kinase: 111322591.
Step 5: New starting compound: CDP => dCDP. dCDP + Thioredoxin disulfide + H2O <=> Thioredoxin + CDP (R02024, EC 1.17.4.1). Catalysed by ribonucleoside-diphosphate reductase subunit M1: 111341578; ribonucleoside-diphosphate reductase subunit M2: 111336795, 111326489.
Step 6: dCDP <=> dCTP. ATP + dCDP <=> ADP + dCTP (R02326, EC 2.7.4.6). Catalysed by nucleoside-diphosphate kinase: 111331665, 111332815, 111336778; adenylate/nucleoside-diphosphate kinase: 111322591.
Step 7: New starting compound: UDP => dUDP. Reaction R02018 (111341578, 111336795, 111326489), as in step 1 of module M00938.
Step 8: dUDP <=> dUTP. Reaction R02331 (111331665, 111332815, 111336778, 111322591), as in step 2 of module M00938.

[De novo pyrimidine biosynthesis, glutamine (+ PRPP) => UMP (module M00051, partly present)]
Step 1: L-Glutamine => Carbamoyl phosphate. 2 ATP + L-Glutamine + HCO3- + H2O <=> 2 ADP + Orthophosphate + L-Glutamate + Carbamoyl phosphate (R00575, EC 6.3.5.5). Catalysed by carbamoyl-phosphate synthase / aspartate carbamoyltransferase / dihydroorotase: 111336945.
Step 2: Carbamoyl phosphate => N-Carbamoyl-L-aspartate. Carbamoyl phosphate + L-Aspartate <=> Orthophosphate + N-Carbamoyl-L-aspartate (R01397, EC 2.1.3.2). Catalysed by carbamoyl-phosphate synthase / aspartate carbamoyltransferase / dihydroorotase: 111336945.
Step 3: N-Carbamoyl-L-aspartate <=> (S)-Dihydroorotate. (S)-Dihydroorotate + H2O <=> N-Carbamoyl-L-aspartate (R01993, EC 3.5.2.3). Catalysed by carbamoyl-phosphate synthase / aspartate carbamoyltransferase / dihydroorotase: 111336945.
Step 4: (S)-Dihydroorotate <=> Orotate. (S)-Dihydroorotate + Quinone <=> Orotate + Hydroquinone (R01868, EC 1.3.5.2). Catalysed by dihydroorotate dehydrogenase: 111321041.
Step 5: Orotate + 5-Phospho-alpha-D-ribose 1-diphosphate <=> Orotidine 5'-phosphate. Orotidine 5'-phosphate + Diphosphate <=> Orotate + 5-Phospho-alpha-D-ribose 1-diphosphate (R01870, EC 2.4.2.10). Catalysed by uridine monophosphate synthetase: 111340904.
Step 6: Orotidine 5'-phosphate => UMP. Orotidine 5'-phosphate <=> UMP + CO2 (R00965, EC 4.1.1.23). Catalysed by uridine monophosphate synthetase: 111340904.

[Further reactions]
- UMP => Uridine. UMP + H2O <=> Uridine + Orthophosphate (R00963, EC 3.1.3.5). Catalysed by 5'-nucleotidase: 111321113, 111322734; 5'-nucleotidase: 111322542.
- Uridine => UMP. ATP + Uridine <=> ADP + UMP (R00964, EC 2.7.1.48). Catalysed by uridine kinase: 111323657, 111336772.
- Uracil <=> Pseudouridine 5'-phosphate. Uracil + D-Ribose 5-phosphate <=> Pseudouridine 5'-phosphate + H2O (R01055, EC 4.2.1.70). Catalysed by pseudouridylate synthase / pseudouridine kinase: 111319608.
- Uridine => UMP. UTP + Uridine <=> UDP + UMP (R00967). Catalysed by uridine kinase: 111323657, 111336772.
- Uridine => UMP. GTP + Uridine <=> GDP + UMP (R00968, EC 2.7.1.48). Catalysed by uridine kinase: 111323657, 111336772.
- Uridine => UMP. ITP + Uridine <=> IDP + UMP (R00970). Catalysed by uridine kinase: 111323657, 111336772.
- Uridine <=> Uracil. Uridine + Orthophosphate <=> Uracil + alpha-D-Ribose 1-phosphate (R01876, EC 2.4.2.3). Catalysed by uridine phosphorylase: 111327538.
- Uridine => UMP. dGTP + Uridine <=> dGDP + UMP (R01880). Catalysed by uridine kinase: 111323657, 111336772.
- Uridine => UMP. dTTP + Uridine <=> dTDP + UMP (R02097). Catalysed by uridine kinase: 111323657, 111336772.
- Uridine => UMP. dCTP + Uridine <=> dCDP + UMP (R02327). Catalysed by uridine kinase: 111323657, 111336772.
- Uridine => UMP. dUTP + Uridine <=> dUDP + UMP (R02332). Catalysed by uridine kinase: 111323657, 111336772.
- UDP => UMP. UDP + H2O <=> UMP + Orthophosphate (R00155, EC 3.6.1.5, 3.6.1.6). Catalysed by apyrase: 111331175, 111341262, 111337623; ectonucleoside triphosphate diphosphohydrolase 5/6: 111336904, 111337240; soluble calcium-activated nucleotidase 1: 111337781; ectonucleoside triphosphate diphosphohydrolase 4: 111319244, 111327728.
- dUMP => dUDP. ATP + dUMP <=> ADP + dUDP (R02098, EC 2.7.4.9). Catalysed by dTMP kinase: 111331320, 111320258.
- dUMP => Deoxyuridine. dUMP + H2O <=> Deoxyuridine + Orthophosphate (R02102, EC 3.1.3.5, 3.1.3.89). Catalysed by 5'-nucleotidase: 111321113, 111322734; 5'-deoxynucleotidase: 111323662; 5'-nucleotidase: 111322542.
- Deoxyuridine => dUMP. ATP + Deoxyuridine <=> ADP + dUMP (R02099, EC 2.7.1.21). Catalysed by thymidine kinase: 111338130, 111345321.
- Deoxyuridine <=> Uracil. Deoxyuridine + Orthophosphate <=> Uracil + 2-Deoxy-D-ribose 1-phosphate (R02484, EC 2.4.2.3, 2.4.2.4). Catalysed by uridine phosphorylase: 111327538; thymidine phosphorylase: 111322004.
- dTMP => Thymidine. dTMP + H2O <=> Thymidine + Orthophosphate (R01569, EC 3.1.3.5, 3.1.3.89). Catalysed by 5'-nucleotidase: 111321113, 111322734; 5'-deoxynucleotidase: 111323662; 5'-nucleotidase: 111322542.
- Thymidine => dTMP. ATP + Thymidine <=> ADP + dTMP (R01567, EC 2.7.1.21). Catalysed by thymidine kinase: 111338130, 111345321.
- Thymidine <=> Thymine + 2-Deoxy-D-ribose 1-phosphate. Thymidine + Orthophosphate <=> Thymine + 2-Deoxy-D-ribose 1-phosphate (R01570, EC 2.4.2.4). Catalysed by thymidine phosphorylase: 111322004.
- dTDP => dTMP. dTDP + H2O <=> dTMP + Orthophosphate (R02092, EC 3.6.1.5). Catalysed by apyrase: 111331175, 111341262, 111337623.
- dTTP => dTDP. dTTP + H2O <=> dTDP + Orthophosphate (R02095, EC 3.6.1.5). Catalysed by apyrase: 111331175, 111341262, 111337623.
- dTTP => dTMP. dTTP + H2O <=> dTMP + Diphosphate (R11323, EC 3.6.1.9). Catalysed by ectonucleotide pyrophosphatase/phosphodiesterase family member 1/3: 111340587.
- UTP => UDP. UTP + H2O <=> UDP + Orthophosphate (R00159, EC 3.6.1.5). Catalysed by apyrase: 111331175, 111341262, 111337623.
- UTP => UMP. UTP + H2O <=> UMP + Diphosphate (R00662, EC 3.6.1.9). Catalysed by ectonucleotide pyrophosphatase/phosphodiesterase family member 1/3: 111340587.
- CTP => CMP. CTP + H2O <=> CMP + Diphosphate (R00515, EC 3.6.1.9). Catalysed by ectonucleotide pyrophosphatase/phosphodiesterase family member 1/3: 111340587.
- Cytidine => CMP. ATP + Cytidine <=> ADP + CMP (R00513, EC 2.7.1.48). Catalysed by uridine kinase: 111323657, 111336772.
- CMP => Cytidine. CMP + H2O <=> Cytidine + Orthophosphate (R00511, EC 3.1.3.5, 3.1.3.91). Catalysed by 5'-nucleotidase: 111321113, 111322734; 5'-nucleotidase: 111322542; 7-methylguanosine nucleotidase: 111334369.
- Cytidine => CMP. UTP + Cytidine <=> UDP + CMP (R00516). Catalysed by uridine kinase: 111323657, 111336772.
- CMP <=> CDP. ATP + CMP <=> ADP + CDP (R00512, EC 2.7.4.14). Catalysed by UMP-CMP kinase: 111323076.
- CDP => CMP. CDP + H2O <=> CMP + Orthophosphate (R00514, EC 3.6.1.5). Catalysed by apyrase: 111331175, 111341262, 111337623.
- dCTP => dCMP. dCTP + H2O <=> dCMP + Diphosphate (R01668, EC 3.6.1.12). Catalysed by dCTP diphosphatase: 111322689.
- dCMP => dUMP. dCMP + H2O <=> dUMP + Ammonia (R01663, EC 3.5.4.12). Catalysed by dCMP deaminase: 111322457.
- dCMP => Deoxycytidine. dCMP + H2O <=> Deoxycytidine + Orthophosphate (R01664, EC 3.1.3.5, 3.1.3.89). Catalysed by 5'-nucleotidase: 111321113, 111322734; 5'-deoxynucleotidase: 111323662; 5'-nucleotidase: 111322542.
- dCMP <=> dCDP. ATP + dCMP <=> ADP + dCDP (R01665, EC 2.7.4.14). Catalysed by UMP-CMP kinase: 111323076.
- 2'-Deoxy-5-hydroxymethylcytidine-5'-diphosphate => 2'-Deoxy-5-hydroxymethylcytidine-5'-triphosphate. 2'-Deoxy-5-hydroxymethylcytidine-5'-diphosphate + ATP <=> 2'-Deoxy-5-hydroxymethylcytidine-5'-triphosphate + ADP (R00139, EC 2.7.4.6). Catalysed by nucleoside-diphosphate kinase: 111331665, 111332815, 111336778.
- Cytidine => CMP. GTP + Cytidine <=> GDP + CMP (R00517, EC 2.7.1.48). Catalysed by uridine kinase: 111323657, 111336772.
- Cytidine => CMP. dATP + Cytidine <=> dADP + CMP (R01548). Catalysed by uridine kinase: 111323657, 111336772.
- Cytidine => CMP. dGTP + Cytidine <=> dGDP + CMP (R02091). Catalysed by uridine kinase: 111323657, 111336772.
- Cytidine => CMP. dCTP + Cytidine <=> dCDP + CMP (R02371). Catalysed by uridine kinase: 111323657, 111336772.
- Cytidine => CMP. dUTP + Cytidine <=> dUDP + CMP (R02372). Catalysed by uridine kinase: 111323657, 111336772.
- CTP => CDP. CTP + H2O <=> CDP + Orthophosphate (R00569, EC 3.6.1.5). Catalysed by apyrase: 111331175, 111341262, 111337623.
- P1,P4-Bis(5'-uridyl) tetraphosphate => UTP. P1,P4-Bis(5'-uridyl) tetraphosphate + H2O <=> UTP + UMP (R00969, EC 3.6.1.17). Catalysed by bis(5'-nucleosidyl)-tetraphosphatase: 111321736.
- Pseudouridine => Pseudouridine 5'-phosphate. ATP + Pseudouridine <=> ADP + Pseudouridine 5'-phosphate (R03315, EC 2.7.1.83). Catalysed by pseudouridylate synthase / pseudouridine kinase: 111319608.

[Compounds on the reference map, across all species]
UDP; DNA; RNA; CMP; CTP; L-Glutamine; UTP; Urea; beta-Alanine; UMP; Uracil; CDP; 5-Phospho-alpha-D-ribose 1-diphosphate; Carbamoyl phosphate; Thymine; Thymidine; 3-Oxopropanoate; dCMP; Orotate; Uridine; (S)-Dihydroorotate; dTDP; dTMP; dUMP; Cytosine; Malonate; 5,6-Dihydrouracil; N-Carbamoyl-L-aspartate; dCTP; dTTP; dUTP; Cytidine; Deoxyuridine; 2-Deoxy-D-ribose 1-phosphate; dCDP; Barbiturate; Deoxycytidine; 3',5'-Cyclic CMP; 3-Hydroxypropanoate; Orotidine 5'-phosphate; Pseudouridine 5'-phosphate; (R)-3-Amino-2-methylpropanoate; dUDP; 3'-UMP; Carbamate; Pseudouridine; Methylmalonate; 2',3'-Cyclic CMP; 2',3'-Cyclic UMP; 5-Methylcytosine; 3-Ureidopropionate; 5-Hydroxymethyldeoxycytidylate; 5-Methylbarbiturate; 3'-CMP; P1,P4-Bis(5'-uridyl) tetraphosphate; 2'-Deoxy-5-hydroxymethylcytidine-5'-diphosphate; 2'-Deoxy-5-hydroxymethylcytidine-5'-triphosphate; 3-Oxo-3-ureidopropanoate; (Z)-3-Ureidoacrylate peracid; (Z)-3-Peroxyaminoacrylate; Aminoacrylate; Ureidoacrylate; 3-Oxo-3-ureidoisobutyrate; (R)-5,6-Dihydrothymine; (R)-3-Ureidoisobutyrate; 3',5'-Cyclic UMP

[Modules complete in this genome]
- Pyrimidine degradation, uracil => beta-alanine, thymine => 3-aminoisobutanoate (M00046)
- Pyrimidine ribonucleotide biosynthesis, UMP => UDP/UTP,CDP/CTP (M00052)
- Deoxyribonucleotide biosynthesis, ADP/GDP/CDP/UDP => dATP/dGTP/dCTP/dUTP (M00053)
- Pyrimidine deoxyribonucleotide biosynthesis, UDP => dTTP (M00938)

[Related pathways]
- Pentose phosphate pathway; Arginine biosynthesis; Alanine, aspartate and glutamate metabolism; Valine, leucine and isoleucine degradation; beta-Alanine metabolism
